Lysine degradation - Lytechinus pictus (painted urchin)
KEGG pathway lpic00310
Organism: Lytechinus pictus (painted urchin) (Eukaryotes > Animals > other Deuterostomes > Echinoderms)
Projected from a reference pathway through KEGG orthologs, so not all of it need apply to this organism.
Class: Metabolism > Amino acid metabolism

Lysine degradation, lysine => saccharopine => acetoacetyl-CoA (module M00032, partly present):
Step 1: L-Lysine => N6-(L-1,3-Dicarboxypropyl)-L-lysine. Reaction R00716. No gene is listed for this step.
Step 2: N6-(L-1,3-Dicarboxypropyl)-L-lysine <=> L-2-Aminoadipate 6-semialdehyde. Reaction R02313. No gene is listed for this step.
Step 3: L-2-Aminoadipate 6-semialdehyde => L-2-Aminoadipate. L-2-Aminoadipate 6-semialdehyde + NAD+ + H2O <=> L-2-Aminoadipate + NADH + H+ (R03102, EC 1.2.1.31). Catalysed by aldehyde dehydrogenase family 7 member A1: 129262546. Alternatively: L-2-Aminoadipate 6-semialdehyde + NADP+ + H2O <=> L-2-Aminoadipate + NADPH + H+ (R03103, EC 1.2.1.31). Catalysed by aldehyde dehydrogenase family 7 member A1: 129262546.
Step 4: L-2-Aminoadipate <=> 2-Oxoadipate. L-2-Aminoadipate + 2-Oxoglutarate <=> 2-Oxoadipate + L-Glutamate (R01939, EC 2.6.1.39). Catalysed by kynurenine/2-aminoadipate aminotransferase: 129261200, 129273547.
Step 5: 2-Oxoadipate + Enzyme N6-(lipoyl)lysine => [Dihydrolipoyllysine-residue succinyltransferase] S-glutaryldihydrolipoyllysine. 2-Oxoadipate + Enzyme N6-(lipoyl)lysine <=> [Dihydrolipoyllysine-residue succinyltransferase] S-glutaryldihydrolipoyllysine + CO2 (R01940, EC 1.2.4.-). Catalysed by 2-oxoadipate dehydrogenase E1 component: 129264900, 129265474. Alternatively: 2-Oxoadipate + Thiamin diphosphate <=> 4-Carboxy-1-hydroxybutyryl-ThPP + CO2 (R13166, EC 1.2.4.-). Catalysed by 2-oxoadipate dehydrogenase E1 component: 129264900, 129265474. Then: 4-Carboxy-1-hydroxybutyryl-ThPP + Enzyme N6-(lipoyl)lysine <=> [Dihydrolipoyllysine-residue succinyltransferase] S-glutaryldihydrolipoyllysine + Thiamin diphosphate (R13167, EC 1.2.4.-). Catalysed by 2-oxoadipate dehydrogenase E1 component: 129264900, 129265474.
Step 6: [Dihydrolipoyllysine-residue succinyltransferase] S-glutaryldihydrolipoyllysine => Glutaryl-CoA. Glutaryl-CoA + Enzyme N6-(dihydrolipoyl)lysine <=> CoA + [Dihydrolipoyllysine-residue succinyltransferase] S-glutaryldihydrolipoyllysine (R02571, EC 2.3.1.61). Catalysed by 2-oxoglutarate dehydrogenase E2 component (dihydrolipoamide succinyltransferase): 129264204.
- Alternative to steps 5-6: 2-Oxoadipate => Glutaryl-CoA. 2-Oxoadipate + CoA + NAD+ <=> Glutaryl-CoA + CO2 + NADH + H+ (R01933, EC 1.2.1.-). Catalysed by 2-oxoglutarate dehydrogenase E2 component (dihydrolipoamide succinyltransferase): 129264204; 2-oxoadipate dehydrogenase E1 component: 129264900, 129265474.
Step 7: New starting compound: Enzyme N6-(dihydrolipoyl)lysine => Enzyme N6-(lipoyl)lysine. Reaction R07618. No gene is listed for this step.
Step 8: From the product of step 6: Glutaryl-CoA => Crotonoyl-CoA. Glutaryl-CoA + Electron-transferring flavoprotein <=> Crotonoyl-CoA + Reduced electron-transferring flavoprotein + CO2 (R02488, EC 1.3.8.6). Catalysed by glutaryl-CoA dehydrogenase: 129271206.
Step 9: Crotonoyl-CoA => (S)-3-Hydroxybutanoyl-CoA. (S)-3-Hydroxybutanoyl-CoA <=> Crotonoyl-CoA + H2O (R03026, EC 4.2.1.17). Catalysed by enoyl-CoA hydratase: 129269119; enoyl-CoA hydratase / 3-hydroxyacyl-CoA dehydrogenase / 3,2-trans-enoyl-CoA isomerase: 129274156; enoyl-CoA hydratase / long-chain 3-hydroxyacyl-CoA dehydrogenase: 129280613.
Step 10: (S)-3-Hydroxybutanoyl-CoA <=> Acetoacetyl-CoA. (S)-3-Hydroxybutanoyl-CoA + NAD+ <=> Acetoacetyl-CoA + NADH + H+ (R01975, EC 1.1.1.35). Catalysed by enoyl-CoA hydratase / 3-hydroxyacyl-CoA dehydrogenase / 3,2-trans-enoyl-CoA isomerase: 129274156.

Further reactions:
- Acetoacetyl-CoA => Acetyl-CoA. 2 Acetyl-CoA <=> CoA + Acetoacetyl-CoA (R00238, EC 2.3.1.9). Catalysed by acetyl-CoA C-acetyltransferase: 129258735, 129259177.
- L-Pipecolate => (S)-2,3,4,5-Tetrahydropyridine-2-carboxylate. L-Pipecolate + Oxygen <=> (S)-2,3,4,5-Tetrahydropyridine-2-carboxylate + Hydrogen peroxide (R02204, EC 1.5.3.7). Catalysed by sarcosine oxidase / L-pipecolate oxidase: 129282961, 129282972.
- Protein lysine => Procollagen 5-hydroxy-L-lysine. Protein lysine + 2-Oxoglutarate + Oxygen <=> Procollagen 5-hydroxy-L-lysine + Succinate + CO2 (R03376, EC 1.14.11.4). Catalysed by lysyl hydroxylase/galactosyltransferase/glucosyltransferase: 129276874.
- Procollagen 5-hydroxy-L-lysine => 5-(D-Galactosyloxy)-L-lysine-procollagen. UDP-alpha-D-galactose + Procollagen 5-hydroxy-L-lysine <=> UDP + 5-(D-Galactosyloxy)-L-lysine-procollagen (R03380, EC 2.4.1.50). Catalysed by collagen beta-1,O-galactosyltransferase: 129277560; lysyl hydroxylase/galactosyltransferase/glucosyltransferase: 129276874.
- L-Hydroxylysine => 5-Phosphooxy-L-lysine. GTP + L-Hydroxylysine <=> GDP + 5-Phosphooxy-L-lysine (R03378, EC 2.7.1.81). Catalysed by hydroxylysine kinase: 129260964, 129274231, 129274233, 129274909.
- Protein lysine => Protein N6-methyl-L-lysine. Protein lysine + S-Adenosyl-L-methionine <=> Protein N6-methyl-L-lysine + S-Adenosyl-L-homocysteine (R03875, EC 2.1.1.354, 2.1.1.355, 2.1.1.356, 2.1.1.357, 2.1.1.360, 2.1.1.361, 2.1.1.60). Catalysed by [histone H3]-lysine4 N-trimethyltransferase MLL5: 129257479; [histone H3]-lysine9 N-trimethyltransferase SUV39H: 129255478; [histone H3]-lysine9 N-trimethyltransferase EHMT: 129277775; [histone H3]-lysine36 N-dimethyltransferase NSD2: 129273177, 129273180; [histone H3]-lysine4/36 N-trimethyltransferase SMYD: 129277249, 129277994; [histone H3]-lysine79 N-trimethyltransferase: 129270707; [histone H4]-lysine20 N-methyltransferase SETD8: 129258272; [histone H3]-lysine27 N-trimethyltransferase EZH2: 129259114; [histone H3]-lysine9 N-trimethyltransferase PRDM2: 129276379; [histone H3]-lysine36 N-dimethyltransferase SETMAR: 129256915; calmodulin-lysine N-methyltransferase: 129265336.
- Protein N6-methyl-L-lysine => Protein N6,N6-dimethyl-L-lysine. S-Adenosyl-L-methionine + Protein N6-methyl-L-lysine <=> S-Adenosyl-L-homocysteine + Protein N6,N6-dimethyl-L-lysine (R04866, EC 2.1.1.354, 2.1.1.355, 2.1.1.356, 2.1.1.357, 2.1.1.360, 2.1.1.60). Catalysed by [histone H3]-lysine4 N-trimethyltransferase MLL5: 129257479; [histone H3]-lysine9 N-trimethyltransferase SUV39H: 129255478; [histone H3]-lysine9 N-trimethyltransferase EHMT: 129277775; [histone H3]-lysine36 N-dimethyltransferase NSD2: 129273177, 129273180; [histone H3]-lysine4/36 N-trimethyltransferase SMYD: 129277249, 129277994; [histone H3]-lysine79 N-trimethyltransferase: 129270707; [histone H3]-lysine27 N-trimethyltransferase EZH2: 129259114; [histone H3]-lysine9 N-trimethyltransferase PRDM2: 129276379; [histone H3]-lysine36 N-dimethyltransferase SETMAR: 129256915; calmodulin-lysine N-methyltransferase: 129265336.
- Protein N6,N6-dimethyl-L-lysine => Protein N6,N6,N6-trimethyl-L-lysine. S-Adenosyl-L-methionine + Protein N6,N6-dimethyl-L-lysine <=> S-Adenosyl-L-homocysteine + Protein N6,N6,N6-trimethyl-L-lysine (R04867, EC 2.1.1.354, 2.1.1.355, 2.1.1.356, 2.1.1.360, 2.1.1.366, 2.1.1.60). Catalysed by [histone H3]-lysine4 N-trimethyltransferase MLL5: 129257479; [histone H3]-lysine9 N-trimethyltransferase SUV39H: 129255478; [histone H3]-lysine9 N-trimethyltransferase EHMT: 129277775; [histone H3]-N6,N6-dimethyl-lysine9 N-methyltransferase: 129268305; [histone H3]-lysine36 N-dimethyltransferase NSD2: 129273177, 129273180; [histone H3]-lysine4/36 N-trimethyltransferase SMYD: 129277249, 129277994; [histone H3]-lysine79 N-trimethyltransferase: 129270707; [histone H3]-lysine27 N-trimethyltransferase EZH2: 129259114; [histone H3]-lysine9 N-trimethyltransferase PRDM2: 129276379; calmodulin-lysine N-methyltransferase: 129265336.
- 4-Trimethylammoniobutanal => 4-Trimethylammoniobutanoate. 4-Trimethylammoniobutanal + NAD+ + H2O <=> 4-Trimethylammoniobutanoate + NADH + H+ (R03283, EC 1.2.1.3, 1.2.1.47). Catalysed by aldehyde dehydrogenase (NAD+): 129255033, 129257273, 129263381, 129263519, 129282669, 129283405; aldehyde dehydrogenase family 9 member A1: 129277163, 129278319; aldehyde dehydrogenase family 7 member A1: 129262546.
- 4-Trimethylammoniobutanoate => Carnitine. 4-Trimethylammoniobutanoate + 2-Oxoglutarate + Oxygen <=> Carnitine + Succinate + CO2 (R02397, EC 1.14.11.1). Catalysed by gamma-butyrobetaine dioxygenase: 129268012, 129268018, 129268444, 129268731, 129268732, 129268908, 129268912, 129271375, 129271910, 129271912.
